Purine metabolism in Candidatus Mycoplasma haemominutum 'Birmingham 1'
Subsystem of Path2Models BMID000000142702, a genome-scale metabolic model of Candidatus Mycoplasma haemominutum 'Birmingham 1'. It holds 30 reactions and 16 genes.
The model assigns no subsystems; reactions are grouped by the KEGG pathway of their KEGG reaction, so a group may be only a fragment of its pathway. Arrows are two-way because the pipeline did not curate directions.

- pyruvate + ATP ⇌ H(+) + ADP + phosphoenolpyruvate in the intracellular. ATP:pyruvate 2-O-phosphotransferase (EC 2.7.1.40), encoded by MHM_03910.
- H(+) + pyruvate + GTP ⇌ H(+) + GDP(2-) + phosphoenolpyruvate in the intracellular. GTP:pyruvate 2-O-phosphotransferase (EC 2.7.1.40), encoded by MHM_03910.
- thioredoxin + GDP(2-) ⇌ thioredoxin disulfide + H2O + dGDP in the intracellular. 2'-Deoxyguanosine 5'-diphosphate:oxidized-thioredoxin 2'-oxidoreductase (EC 1.17.4.1), encoded by MHM_01650 or MHM_01670.
- dGDP + ADP ⇌ ATP + dGMP(2-) in the intracellular. ATP:dGMP phosphotransferase (EC 2.7.4.12, 2.7.4.8), encoded by MHM_01330.
- pyruvate + dGTP(3-) ⇌ H(+) + dGDP + phosphoenolpyruvate in the intracellular. dGTP:pyruvate 2-O-phosphotransferase (EC 2.7.1.40), encoded by MHM_03910.
- H(+) + ATP + dGDP ⇌ dGTP(3-) + ADP in the intracellular. ATP:dGDP phosphotransferase (EC 2.7.4.6), encoded by MHM_03910.
- diphosphate(3-) + DNA ⇌ dGTP(3-) + DNA in the intracellular. Deoxyguanosine 5'-triphosphate:DNA deoxynucleotidyltransferase (DNA-directed) (EC 2.7.7.7), encoded by MHM_01590 or MHM_01600 or MHM_01830 or MHM_05340.
- diphosphate(3-) + DNA ⇌ dATP + DNA in the intracellular. Deoxyadenosine 5'-triphosphate:DNA deoxynucleotidyltransferase (DNA-directed) (EC 2.7.7.7), encoded by MHM_01590 or MHM_01600 or MHM_01830 or MHM_05340.
- pyruvate + dATP ⇌ H(+) + dADP + phosphoenolpyruvate in the intracellular. dATP:pyruvate 2-O-phosphotransferase (EC 2.7.1.40), encoded by MHM_03910.
- thioredoxin + ADP ⇌ thioredoxin disulfide + H2O + dADP in the intracellular. 2'-Deoxyadenosine 5'-diphosphate:oxidized-thioredoxin 2'-oxidoreductase (EC 1.17.4.1), encoded by MHM_01650 or MHM_01670.
- dADP + ADP ⇌ ATP + dAMP in the intracellular. ATP:dAMP phosphotransferase (EC 2.7.4.11, 2.7.4.3), encoded by MHM_02150.
- ATP + dADP ⇌ dATP + ADP in the intracellular. ATP:dADP phosphotransferase (EC 2.7.4.6), encoded by MHM_03910.
- H(+) + IMP(2-) + L-aspartate(1-) + GTP ⇌ 2 H(+) + GDP(2-) + N(6)-(1,2-dicarboxylatoethyl)-AMP(4-) + phosphate in the intracellular. IMP:L-aspartate ligase (GDP-forming) (EC 6.3.4.4), encoded by MHM_00670.
- H(+) + GMP(3-) + ATP ⇌ GDP(2-) + ADP in the intracellular. ATP:GMP phosphotransferase (EC 2.7.4.8), encoded by MHM_01330.
- H(+) + GTP + ADP ⇌ ATP + GDP(2-) in the intracellular. ATP:GDP phosphotransferase (EC 2.7.4.6, 2.7.4.8), encoded by MHM_03910.
- H(+) + AMP + 5-phosphoribosyl diphosphate ⇌ ATP + D-ribose 5-phosphate in the intracellular. ATP:D-ribose-5-phosphate diphosphotransferase (EC 2.7.6.1), encoded by MHM_00120.
- AMP + ATP ⇌ 2 ADP in the intracellular. ATP:AMP phosphotransferase (EC 2.7.4.3), encoded by MHM_02150.
- hypoxanthine + 2-deoxy-alpha-D-ribose 1-phosphate(2-) ⇌ phosphate + 2'-deoxyinosine in the intracellular. Deoxyinosine:orthophosphate ribosyltransferase (EC 2.4.2.1, 2.4.2.4), encoded by MHM_00400.
- adenosine + phosphate ⇌ adenine + alpha-D-ribose 1-phosphate(2-) in the intracellular. Adenosine:phosphate alpha-D-ribosyltransferase (EC 2.4.2.1, 2.4.2.28), encoded by MHM_00400.
- adenine + 2-deoxy-alpha-D-ribose 1-phosphate(2-) ⇌ 2'-deoxyadenosine + phosphate in the intracellular. Deoxyadenosine:orthophosphate ribosyltransferase (EC 2.4.2.1, 2.4.2.4), encoded by MHM_00400.
- H2O + adenosine ⇌ adenine + beta-D-ribose in the intracellular. Adenosine ribohydrolase (EC 3.2.2.1, 3.2.2.7, 3.2.2.8), encoded by MHM_00400.
- 9H-xanthine + alpha-D-ribose 1-phosphate(2-) ⇌ xanthosine + phosphate in the intracellular. Xanthosine:orthophosphate ribosyltransferase (EC 2.4.2.-, 2.4.2.1), encoded by MHM_00400.
- hypoxanthine + alpha-D-ribose 1-phosphate(2-) ⇌ inosine + phosphate in the intracellular. inosine:phosphate alpha-D-ribosyltransferase (EC 2.4.2.1, 2.4.2.15, 2.4.2.44), encoded by MHM_00400.
- guanine + alpha-D-ribose 1-phosphate(2-) ⇌ guanosine + phosphate in the intracellular. guanosine:phosphate alpha-D-ribosyltransferase (EC 2.4.2.1, 2.4.2.15), encoded by MHM_00400.
- guanine + 2-deoxy-alpha-D-ribose 1-phosphate(2-) ⇌ 2'-deoxyguanosine + phosphate in the intracellular. Deoxyguanosine:orthophosphate ribosyltransferase (EC 2.4.2.1, 2.4.2.4), encoded by MHM_00400.
- ATP + ADP ⇌ ATP + ADP in the intracellular. ATP:ADP phosphatransferase (EC 2.4.2.12, 2.7.4.6, 3.6.4.10), encoded by MHM_03910.
- ATP + A 3'-phosphopolynucleotide ⇌ diphosphate(3-) + A 3'-phosphopolynucleotide in the intracellular. ATP:polynucleotide adenylyltransferase (EC 2.7.7.19, 2.7.7.48, 2.7.7.6), encoded by MHM_01200 or MHM_02210 or MHM_03900.
- A 3'-phosphopolynucleotide + GTP ⇌ diphosphate(3-) + A 3'-phosphopolynucleotide in the intracellular. GTP:RNA guanylyltransferase (DNA-directed) (EC 2.7.7.48, 2.7.7.6), encoded by MHM_01200 or MHM_02210 or MHM_03900.
- 2 H(+) + diphosphate(3-) + GMP(3-) + AMP ⇌ NH4(+) + 5'-xanthylate(2-) + ATP in the intracellular. Xanthosine-5'-phosphate:ammonia ligase (AMP-forming) (EC 6.3.4.1, 6.3.5.2), encoded by MHM_02480.
- H2O + 5'-xanthylate(2-) + ATP + L-glutamine zwitterion ⇌ 2 H(+) + diphosphate(3-) + GMP(3-) + AMP + L-glutamate in the intracellular. Xanthosine-5'-phosphate:L-glutamine amido-ligase (AMP-forming) (EC 6.3.4.1, 6.3.5.2), encoded by MHM_02480.

Genes: MHM_03910, MHM_00120, MHM_01650, MHM_01670, MHM_01200, MHM_02210, MHM_03900, MHM_01590, MHM_01600, MHM_01830, MHM_05340, MHM_02150, MHM_00670, MHM_00400, MHM_02480, MHM_01330